Prephenate biosynthesis in Halomonas shengliensis

Class: Metabolic intermediate biosynthesis. Proteins placed by automatic annotation (unreviewed entries).

Sub-pathway: prephenate from chorismate
Step 1 of 1: chorismate mutase (EC 5.4.99.5); prephenate dehydratase (EC 4.2.1.51). Genes: SAMN04487957_10310 (A0A1H0G0C4)
  chorismate = prephenate [RHEA:13897]
  prephenate + H(+) = 3-phenylpyruvate + CO2 + H2O [RHEA:21648]
